Organism: Spirodela polyrhiza
Source: MapMan bin assignment (MapMan store resource 545)

Genes assigned to this bin (2):
- spipo23g0017800
- spipo4g0103300

MapMan bin: Cell wall organisation > pectin > modification and degradation > pectin-dependent cell adhesion > fucosyl transferase (ESMD)
Identifier: 21.3.5.5.3
Parent bin: Cell wall organisation > pectin > modification and degradation > pectin-dependent cell adhesion
